Menaquinone biosynthesis in Dongshaea marina DM2

Genome GCF_003072645.1 (Gammaproteobacteria); 10 of 12 orthologous groups present.

- MenF, Isochorismate synthase (COG1169; EC 5.4.4.2): DB847_RS00630 (WP_108648973.1, 436 aa)
- MenD, 2-succinyl-5-enolpyruvyl-6-hydroxy-3-cyclohexene-1-carboxylate synthase (COG1165; EC 2.2.1.9): DB847_RS00625 (WP_108648972.1, 573 aa)
- MenH, 2-succinyl-6-hydroxy-2,4-cyclohexadiene-1-carboxylate synthase (COG0596; EC 4.2.99.20): DB847_RS00620 (WP_159084303.1, 258 aa), DB847_RS01025 (WP_108649045.1, 257 aa), DB847_RS02080 (WP_108649227.1, 290 aa), DB847_RS03610 (WP_199911702.1, 264 aa), DB847_RS05875 (WP_108649856.1, 265 aa), DB847_RS08400 (WP_108650274.1, 265 aa), DB847_RS08725 (WP_159084486.1, 290 aa), DB847_RS09765 (WP_108650511.1, 108 aa), DB847_RS09770 (WP_108650512.1, 164 aa), DB847_RS10880 (WP_108650700.1, 240 aa), DB847_RS18340 (WP_108651998.1, 271 aa), DB847_RS21975 (WP_108652588.1, 322 aa), DB847_RS22620 (WP_108652690.1, 489 aa), DB847_RS25230 (WP_199911661.1, 180 aa), DB847_RS25235 (WP_199911662.1, 116 aa)
- MenC, O-succinylbenzoate synthase (COG1441; EC 4.2.1.113): DB847_RS00610 (WP_108648969.1, 318 aa)
- MenE/FadK, O-succinylbenzoic acid-CoA ligase (COG0318; EC 6.2.1.26): DB847_RS00605 (WP_108648968.1, 464 aa), DB847_RS04070 (WP_108649568.1, 1020 aa), DB847_RS05755 (WP_108649833.1, 446 aa), DB847_RS13500 (WP_108651168.1, 564 aa), DB847_RS14750 (WP_108651384.1, 1159 aa), DB847_RS17355 (WP_108651837.1, 944 aa)
- MenB, 1,4-dihydroxy-2-naphthoyl-CoA synthase (COG0447; EC 4.1.3.36): DB847_RS00615 (WP_108648970.1, 286 aa)
- FadM, 1,4-dihydroxy-2-naphthoyl-CoA hydrolase (COG0824; EC 3.1.2.28): DB847_RS05355 (WP_234418521.1, 138 aa), DB847_RS23520 (WP_108652849.1, 139 aa), DB847_RS24015 (WP_108653151.1, 140 aa)
- MenA, 1,4-dihydroxy-2-naphthoate polyprenyltransferase (COG1575; EC 2.5.1.74): DB847_RS00635 (WP_108648974.1, 301 aa)
- Add, 6-amino-6-deoxyfutalosine deaminase (COG1816; EC 3.5.4.40): DB847_RS03050 (WP_108649388.1, 332 aa), DB847_RS10260 (WP_108650591.1, 330 aa)
- MtnN, Futalosine hydrolase (COG0775; EC 3.2.2.26): DB847_RS17945 (WP_108651938.1, 233 aa)
Not found in this genome: MqnA (COG1427), MqnD (COG2107)
